# Lj2g3v0621660 targets

Organism: Lotus japonicus
Source: PlantRegMap
Method: promoter motif matches that lie in conserved elements or pass the FunTFBS conservation filter

Targets with a functional binding site (FunTFBS) (28):
Lj0g3v0066619, Lj0g3v0124339, Lj0g3v0161419, Lj0g3v0256349, Lj0g3v0259429, Lj0g3v0281099, Lj0g3v0313389, Lj0g3v0352589, Lj2g3v0194400, Lj2g3v1058050, Lj2g3v2586660, Lj3g3v2172640, Lj3g3v3376150, Lj3g3v3376160, Lj4g3v0668330, Lj4g3v2139970, Lj4g3v2250340, Lj4g3v2604150, Lj5g3v0196860, Lj5g3v1303530, Lj5g3v1427730, Lj5g3v2240870, Lj6g3v1586650, Lj6g3v1586660, Lj6g3v2006500,
Lj6g3v2042990, Lj6g3v2043000, Lj6g3v2218740

Targets with a motif in a conserved element (244):
Lj0g3v0011469, Lj0g3v0012669, Lj0g3v0012679, Lj0g3v0012689, Lj0g3v0034709, Lj0g3v0038379, Lj0g3v0045859, Lj0g3v0050369, Lj0g3v0058229, Lj0g3v0058269, Lj0g3v0060289, Lj0g3v0062459, Lj0g3v0084159, Lj0g3v0084199, Lj0g3v0102869, Lj0g3v0128289, Lj0g3v0134479, Lj0g3v0134499, Lj0g3v0136499, Lj0g3v0136529, Lj0g3v0136549, Lj0g3v0158339, Lj0g3v0187509, Lj0g3v0190969, Lj0g3v0196099,
Lj0g3v0216559, Lj0g3v0237279, Lj0g3v0237289, Lj0g3v0252149, Lj0g3v0252729, Lj0g3v0270399, Lj0g3v0281529, Lj0g3v0285709, Lj0g3v0289379, Lj0g3v0290309, Lj0g3v0291769, Lj0g3v0291869, Lj0g3v0292349, Lj0g3v0292949, Lj0g3v0293929, Lj0g3v0294629, Lj0g3v0294639, Lj0g3v0295919, Lj0g3v0296989, Lj0g3v0298049, Lj0g3v0299839, Lj0g3v0302849, Lj0g3v0303199, Lj0g3v0303499, Lj0g3v0303829,
Lj0g3v0305949, Lj0g3v0306589, Lj0g3v0307839, Lj0g3v0308279, Lj0g3v0308359, Lj0g3v0308499, Lj0g3v0308619, Lj0g3v0310309, Lj0g3v0311359, Lj0g3v0312449, Lj0g3v0313599, Lj0g3v0314669, Lj0g3v0314859, Lj0g3v0317719, Lj0g3v0318209, Lj0g3v0318389, Lj0g3v0318599, Lj0g3v0319399, Lj0g3v0319409, Lj0g3v0319679, Lj0g3v0320939, Lj0g3v0321439, Lj0g3v0322469, Lj0g3v0323439, Lj0g3v0323449,
Lj0g3v0323499, Lj0g3v0324049, Lj0g3v0325819, Lj0g3v0326389, Lj0g3v0326799, Lj0g3v0327469, Lj0g3v0328939, Lj0g3v0330799, Lj0g3v0332309, Lj0g3v0332329, Lj0g3v0333729, Lj0g3v0336059, Lj0g3v0338009, Lj0g3v0338569, Lj0g3v0338849, Lj0g3v0339819, Lj0g3v0340379, Lj0g3v0341419, Lj0g3v0341469, Lj0g3v0341569, Lj0g3v0341739, Lj0g3v0341929, Lj0g3v0342619, Lj0g3v0342949, Lj0g3v0343719,
Lj0g3v0344469, Lj0g3v0344779, Lj0g3v0346079, Lj0g3v0346549, Lj0g3v0346789, Lj0g3v0347829, Lj0g3v0347839, Lj0g3v0349009, Lj0g3v0349769, Lj0g3v0350309, Lj0g3v0350369, Lj0g3v0350569, Lj0g3v0350939, Lj0g3v0351179, Lj0g3v0351199, Lj0g3v0351869, Lj0g3v0352249, Lj0g3v0352779, Lj0g3v0353909, Lj0g3v0354309, Lj0g3v0354649, Lj0g3v0356299, Lj0g3v0356529, Lj0g3v0357069, Lj0g3v0357369,
Lj0g3v0358449, Lj0g3v0358689, Lj0g3v0359059, Lj0g3v0359539, Lj0g3v0359579, Lj0g3v0360019, Lj0g3v0360789, Lj0g3v0361269, Lj0g3v0362689, Lj0g3v0362859, Lj0g3v0362979, Lj0g3v0363579, Lj0g3v0364359, Lj1g3v0128900, Lj1g3v0128970, Lj1g3v0129010, Lj1g3v0129030, Lj1g3v0129330, Lj1g3v0129340, Lj1g3v0129370, Lj1g3v0129390, Lj1g3v0129960, Lj1g3v0129990, Lj1g3v0130040, Lj1g3v0651860,
Lj1g3v0786360, Lj1g3v1147540, Lj1g3v1147550, Lj1g3v1316940, Lj1g3v1377680, Lj1g3v1386920, Lj1g3v1889570, Lj1g3v2141130, Lj1g3v2282740, Lj1g3v2625950, Lj1g3v2920600, Lj1g3v2938540, Lj1g3v3318580, Lj1g3v3478250, Lj1g3v3716570, Lj1g3v3716590, Lj1g3v3716620, Lj1g3v3716640, Lj1g3v3716810, Lj1g3v3716820, Lj1g3v3716860, Lj1g3v3716930, Lj1g3v4316350, Lj1g3v4434240, Lj1g3v4578600,
Lj2g3v0360360, Lj2g3v0592870, Lj2g3v1058030, Lj2g3v1468000, Lj2g3v1468010, Lj2g3v1495080, Lj2g3v1549820, Lj2g3v1549830, Lj2g3v1915590, Lj2g3v2124930, Lj2g3v2125000, Lj2g3v2125240, Lj2g3v2125250, Lj2g3v2125270, Lj2g3v2125280, Lj2g3v2125790, Lj2g3v2125830, Lj2g3v2510050, Lj2g3v2572330, Lj2g3v2833010, Lj2g3v3071920, Lj2g3v3072940, Lj3g3v0428540, Lj3g3v0906970, Lj3g3v1238910,
Lj3g3v1451440, Lj3g3v1957950, Lj3g3v2740680, Lj3g3v2809160, Lj3g3v2809170, Lj3g3v2823270, Lj3g3v2838430, Lj3g3v3640130, Lj4g3v0070710, Lj4g3v0338160, Lj4g3v0353440, Lj4g3v0447890, Lj4g3v0450110, Lj4g3v0548780, Lj4g3v1108100, Lj4g3v1511470, Lj4g3v1628930, Lj4g3v1632020, Lj4g3v1632030, Lj4g3v1947720, Lj4g3v2618210, Lj5g3v0255620, Lj5g3v0391280, Lj5g3v0878410, Lj5g3v1171060,
Lj5g3v1171080, Lj5g3v1171090, Lj5g3v1451090, Lj5g3v1849530, Lj5g3v1849560, Lj5g3v1849760, Lj5g3v1850180, Lj5g3v1853200, Lj5g3v2291110, Lj5g3v2291150, Lj5g3v2291170, Lj6g3v1162840, Lj6g3v1201190, Lj6g3v1692700, Lj6g3v1952830, Lj6g3v1955260, Lj6g3v1984540, Lj6g3v2172010, Lj6g3v2274720
